FAD biosynthesis in Lysobacter defluvii IMMIB APB-9 = DSM 18482

Class: Cofactor biosynthesis. Proteins placed by automatic annotation (unreviewed entries).

Sub-pathway: FAD from FMN
Step 1 of 1: FAD synthase (EC 2.7.7.2); riboflavin kinase (EC 2.7.1.26). Genes: N791_12235 (A0A0A0M808)
  FMN + ATP + H(+) = FAD + diphosphate [RHEA:17237]
  riboflavin + ATP = FMN + ADP + H(+) [RHEA:14357]
